MapMan bin: Coenzyme metabolism > coenzyme A biosynthesis > dephospho-coenzyme A kinase
Species: Phyllostachys edulis
Database: MapMan bin assignment (PLAZA 5.0)
Identifier: 7.4.6
Parent bin: Coenzyme metabolism > coenzyme A biosynthesis

Genes assigned to this bin (3):
- PH02Gene33846
- PH02Gene16836
- PH02Gene39922
